Organism: Triticum aestivum
Source: MapMan bin assignment (PLAZA 5.0)

Component (34):
LOC123137890, TraesCS6A03G0135900, LOC123141646, LOC123149787, LOC123044798, LOC123166486, LOC123046556, LOC123190269, LOC123145726, LOC123087001, LOC123054413, LOC123095990, LOC123130792, LOC123088276, LOC123185812, TraesCS6B03G0531500, LOC123188617, LOC123157195, LOC123049717, LOC123152045, LOC123169214, TraesCS6D03G0365200, LOC123095668, LOC123090965, LOC123052800,
LOC123128103, LOC123145192, LOC123134282, LOC123128605, LOC123090638, LOC123138478, TraesCS6A03G0920200, LOC123041756, TraesCS6A03G0431300

Cofactor component (8):
- LOC123086022 (GRF1-interacting factor 2)
- LOC123086967 (GRF-interacting factor 1)
- LOC123091007 (GRF-interacting factor 1)
- LOC123092056 (GRF1-interacting factor 3)
- LOC123096017 (GRF-interacting factor 1)
- LOC123102766 (GRF1-interacting factor 3)
- LOC123110988 (GRF1-interacting factor 2)
- LOC123119911 (GRF1-interacting factor 2)

MapMan bin: RNA biosynthesis > transcriptional regulation > GRF-GIF transcription factor complex
Identifier: 15.5.50
Parent bin: RNA biosynthesis > transcriptional regulation
Child terms with annotated genes: RNA biosynthesis > transcriptional regulation > GRF-GIF transcription factor complex > component GRF (34); RNA biosynthesis > transcriptional regulation > GRF-GIF transcription factor complex > cofactor component GIF (8)
